Pyrimidine degradation in Citromicrobium JL477

Genome GCF_001304795.1 (Alphaproteobacteria); 5 of 7 orthologous groups present.

- SsuD, Pyrimidine monooxygenase RutA (COG2141; EC 1.14.99.46): WG74_RS13180 (WP_010239950.1, 332 aa)
  (1) uracil + FMNH2 + NADH + O2 = (Z)-3-ureidoacrylate + FMN + NAD(+) + H2O + H(+). (2) thymine + FMNH2 + NADH + O2 = (Z)-2-methylureidoacrylate + FMN + NAD(+) + H2O + H(+)
- RidA, Enamine deaminase RidA (COG0251; EC 3.5.99.10): WG74_RS02035 (WP_010239822.1, 154 aa)
  (1) 2-iminobutanoate + H2O = 2-oxobutanoate + NH4(+). (2) 2-iminopropanoate + H2O = pyruvate + NH4(+)
- NfnB, Malonic semialdehyde reductase (COG0778; EC 1.1.1.298): WG74_RS10175 (WP_010237848.1, 223 aa), WG74_RS11650 (WP_010237211.1, 232 aa), WG74_RS14685 (WP_010234491.1, 202 aa), WG74_RS15015 (WP_010234335.1, 225 aa)
  3-hydroxypropanoate + NADP(+) = 3-oxopropanoate + NADPH + H(+)
- YdfG, 3-hydroxy acid dehydrogenase (COG4221; 1.1.1.298;EC 1.1.1.381): WG74_RS02290 (WP_010239714.1, 247 aa), WG74_RS07540 (WP_010238872.1, 268 aa), WG74_RS12025 (WP_156320621.1, 286 aa)
  3-hydroxypropanoate + NADP(+) = 3-oxopropanoate + NADPH + H(+); L-allo-threonine + NADP(+) = aminoacetone + CO2 + NADPH
- RutF, NADH-flavin reductase (COG1853; EC 1.5.1.42): WG74_RS04115 (WP_010235670.1, 202 aa)
  FMNH2 + NAD(+) = FMN + NADH + 2 H(+)
Not found in this genome: PncA (COG1335), UraA (COG2233)
